Streptomycin biosynthesis - Blautia massiliensis
KEGG pathway bmas00521
Organism: Blautia massiliensis (Prokaryotes > Bacteria > Clostridia > Blautia)
The steps and any description are KEGG's general ones. This genome's genes are matched to them by orthology.
Class: Metabolism > Biosynthesis of other secondary metabolites

[dTDP-L-Rha biosynthesis, Glc-1P => dTDP-L-Rha (module M00793, complete in this genome)]
(1) D-Glucose 1-phosphate => dTDP-glucose. dTTP + D-Glucose 1-phosphate <=> Diphosphate + dTDP-glucose (R02328, EC 2.7.7.24). Catalysed by glucose-1-phosphate thymidylyltransferase: rfbA (LK422_04960).
(2) dTDP-glucose => dTDP-4-oxo-6-deoxy-D-glucose. dTDP-glucose <=> dTDP-4-oxo-6-deoxy-D-glucose + H2O (R06513, EC 4.2.1.46). Catalysed by dTDP-glucose 4,6-dehydratase: rfbB (LK422_04955).
(3) dTDP-4-oxo-6-deoxy-D-glucose <=> dTDP-4-dehydro-beta-L-rhamnose (R06514, EC 5.1.3.13). Catalysed by dTDP-4-dehydrorhamnose 3,5-epimerase: rfbC (LK422_03060), rfbC (LK422_03525), rfbC (LK422_04890).
(4) dTDP-4-dehydro-beta-L-rhamnose => dTDP-L-rhamnose. dTDP-L-rhamnose + NADP+ <=> dTDP-4-dehydro-beta-L-rhamnose + NADPH + H+ (R02777, EC 1.1.1.133). Catalysed by dTDP-4-dehydrorhamnose reductase: rfbD (LK422_04950), rfbD (LK422_13130).

[Further reactions]
* D-Glucose 1-phosphate <=> D-Glucose 6-phosphate (R08639, EC 5.4.2.2). Catalysed by phosphoglucomutase: LK422_12080.
* myo-Inositol => 2,4,6/3,5-Pentahydroxycyclohexanone. myo-Inositol + NAD+ <=> 2,4,6/3,5-Pentahydroxycyclohexanone + NADH + H+ (R01183, EC 1.1.1.18). Catalysed by myo-inositol 2-dehydrogenase / D-chiro-inositol 1-dehydrogenase: LK422_05070, iolG (LK422_11325).
* D-Glucose => D-Glucose 6-phosphate. ATP + D-Glucose <=> ADP + D-Glucose 6-phosphate (R00299, EC 2.7.1.2). Catalysed by glucokinase: LK422_13310.

[Modules complete in this genome]
* dTDP-L-Rha biosynthesis, Glc-1P => dTDP-L-Rha (M00793)
